Organism: Erigeron canadensis
Source: MapMan bin assignment (PLAZA 5.0)

Genes assigned to this bin (3):
- ECA236G1504
- ECA240G2155
- ECA236G3727

MapMan bin: Protein biosynthesis > ribosome biogenesis > large ribosomal subunit (LSU) > LSU proteome > component RPL31
Identifier: 17.1.2.1.32
Parent bin: Protein biosynthesis > ribosome biogenesis > large ribosomal subunit (LSU) > LSU proteome
